Organism: Methylotenera versatilis 301. Proteins placed by automatic annotation (unreviewed entries).

Sub-pathway: 2-hydroxy-3-oxobutyl phosphate from D-ribulose 5-phosphate
Step 1 of 1: 3,4-dihydroxy-2-butanone-4-phosphate synthase (EC 4.1.99.12). Genes: ribB (M301_1406, D7DIA4), ribB (M301_0655, D7DNM2), ribB (M301_2715, D7DP38)
  D-ribulose 5-phosphate = (2S)-2-hydroxy-3-oxobutyl phosphate + formate + H(+) [RHEA:18457]

Sub-pathway: 5-amino-6-(D-ribitylamino)uracil from GTP
Step 1 of 4: GTP cyclohydrolase II (EC 3.5.4.25). Genes: ribA (M301_2721, D7DP44)
  GTP + 4 H2O = 2,5-diamino-6-hydroxy-4-(5-phosphoribosylamino)-pyrimidine + formate + 2 phosphate + 3 H(+) [RHEA:23704]
Step 2 of 4: diaminohydroxyphosphoribosylaminopyrimidine deaminase (EC 3.5.4.26); 5-amino-6-(5-phosphoribosylamino)uracil reductase (EC 1.1.1.193). Genes: M301_1079 (D7DQ92)
  2,5-diamino-6-hydroxy-4-(5-phosphoribosylamino)-pyrimidine + H2O + H(+) = 5-amino-6-(5-phospho-D-ribosylamino)uracil + NH4(+) [RHEA:21868]
  5-amino-6-(5-phospho-D-ribitylamino)uracil + NADP(+) = 5-amino-6-(5-phospho-D-ribosylamino)uracil + NADPH + H(+) [RHEA:17845]

Sub-pathway: riboflavin from 2-hydroxy-3-oxobutyl phosphate and 5-amino-6-(D-ribitylamino)uracil
Step 1 of 2: 6,7-dimethyl-8-ribityllumazine synthase (EC 2.5.1.78). Genes: ribH (M301_0507, D7DMI0)
  (2S)-2-hydroxy-3-oxobutyl phosphate + 5-amino-6-(D-ribitylamino)uracil = 6,7-dimethyl-8-(1-D-ribityl)lumazine + phosphate + 2 H2O + H(+) [RHEA:26152]

Pathway: riboflavin biosynthesis (cofactor biosynthesis) in Methylotenera versatilis 301.
